Organism: Coffea canephora
Source: MapMan bin assignment (PLAZA 5.0)

Genes assigned to this bin (1):
- Cc11_g16690

MapMan bin: Amino acid metabolism > degradation > arginine > urease
Identifier: 4.2.1.2
Parent bin: Amino acid metabolism > degradation > arginine
